# Cationic antimicrobial peptide (CAMP) resistance - Nitratidesulfovibrio liaohensis
KEGG pathway clih01503
Organism: Nitratidesulfovibrio liaohensis (Prokaryotes > Bacteria > Thermodesulfobacteriota > Nitratidesulfovibrio)
Derived from the reference map by orthology, which does not show that the pathway is active here.
Only part of this genome's gene assignments is listed here.
Class: Human Diseases > Drug resistance: antimicrobial

[Interactions and regulation (reference wiring, genes placed by orthology)]
  KPS_001915 [cpxR] induces expression of KPS_003445 [amiABC] and KPS_000408 [degP].
  lpxA activates KDO2-lipid A.

[Genes]
  lpxA (KPS_003449): UDP-N-acetylglucosamine acyltransferase [K00677; EC 2.3.1.129]
  KPS_003445: N-acetylmuramoyl-L-alanine amidase [K01448; EC 3.5.1.28]
  KPS_000408: serine protease Do [K04771; EC 3.4.21.107]
  KPS_001915: two-component system, OmpR family, response regulator CpxR [K07662]
